# RNA biosynthesis > DNA-dependent RNA polymerase (Pol) complexes > Pol I-V shared regulatory components > subunit 10

Organism: Sequoiadendron giganteum
Source: MapMan bin assignment (PLAZA 5.0)

Genes assigned to this bin (1):
- SEGI_11017

Identifier: 15.1.6.8
Parent bin: RNA biosynthesis > DNA-dependent RNA polymerase (Pol) complexes > Pol I-V shared regulatory components
